L-valine biosynthesis in Pseudidiomarina halophila

Class: Amino-acid biosynthesis. Proteins placed by automatic annotation (unreviewed entries).

Sub-pathway: L-valine from pyruvate
Step 4 of 4: branched-chain-amino-acid transaminase (EC 2.6.1.42). Genes: CWI69_06910 (A0A432XVK8)
  L-leucine + 2-oxoglutarate = 4-methyl-2-oxopentanoate + L-glutamate [RHEA:18321]
  L-valine + 2-oxoglutarate = 3-methyl-2-oxobutanoate + L-glutamate [RHEA:24813]
  L-isoleucine + 2-oxoglutarate = (S)-3-methyl-2-oxopentanoate + L-glutamate [RHEA:24801]
